Thiamine diphosphate biosynthesis in Clostridium kluyveri DSM 555

Class: Cofactor biosynthesis. Proteins placed by automatic annotation (unreviewed entries).

Sub-pathway: thiamine phosphate from 4-amino-2-methyl-5-diphosphomethylpyrimidine and 4-methyl-5-(2-phosphoethyl)-thiazole
Step 1 of 1: thiamine phosphate synthase (EC 2.5.1.3). Genes: thiE2 (CKL_2917, A5N1D2)
  2-(2-carboxy-4-methylthiazol-5-yl)ethyl phosphate + 4-amino-2-methyl-5-(diphosphooxymethyl)pyrimidine + 2 H(+) = thiamine phosphate + CO2 + diphosphate [RHEA:47848]
  2-[(2R,5Z)-2-carboxy-4-methylthiazol-5(2H)-ylidene]ethyl phosphate + 4-amino-2-methyl-5-(diphosphooxymethyl)pyrimidine + 2 H(+) = thiamine phosphate + CO2 + diphosphate [RHEA:47844]
  4-methyl-5-(2-phosphooxyethyl)-thiazole + 4-amino-2-methyl-5-(diphosphooxymethyl)pyrimidine + H(+) = thiamine phosphate + diphosphate [RHEA:22328]
